Peptidoglycan recycling in Cronobacter sakazakii ATCC BAA-894

Class: Cell wall biogenesis. Proteins placed by automatic annotation (unreviewed entries).

Member: N-acetylglucosamine kinase (EC 2.7.1.59). Genes: nagK (ESA_02226, A7MFT5)
  N-acetyl-D-glucosamine + ATP = N-acetyl-D-glucosamine 6-phosphate + ADP + H(+) [RHEA:17417]
Member: UDP-N-acetylmuramate L-alanyl-gamma-D-glutamyl-meso-2,6-diaminoheptanedioate ligase (EC 6.3.2.45). Genes: mpl (ESA_00241, A7MM50)
  UDP-N-acetyl-alpha-D-muramate + L-alanyl-gamma-D-glutamyl-meso-2,6-diaminopimelate + ATP = UDP-N-acetyl-alpha-D-muramoyl-L-alanyl-gamma-D-glutamyl-meso-2,6-diaminopimelate + ADP + phosphate + H(+) [RHEA:29563]
